L-threonine biosynthesis in Flavobacterium terrigena

Class: Amino-acid biosynthesis. Proteins placed by automatic annotation (unreviewed entries).

Sub-pathway: L-threonine from L-aspartate
Step 1 of 5: aspartate kinase (EC 2.7.2.4). Genes: SAMN05660918_2836 (A0A1H6XHA3)
  L-aspartate + ATP = 4-phospho-L-aspartate + ADP [RHEA:23776]
Step 2 of 5: aspartate-semialdehyde dehydrogenase (EC 1.2.1.11). Genes: asd (SAMN05660918_1408, A0A1H6SWY0)
  L-aspartate 4-semialdehyde + phosphate + NADP(+) = 4-phospho-L-aspartate + NADPH + H(+) [RHEA:24284]
Step 3 of 5: homoserine dehydrogenase (EC 1.1.1.3). Genes: SAMN05660918_1313 (A0A1H6SG74)
  L-homoserine + NAD(+) = L-aspartate 4-semialdehyde + NADH + H(+) [RHEA:15757]
  L-homoserine + NADP(+) = L-aspartate 4-semialdehyde + NADPH + H(+) [RHEA:15761]
